# Pag.B05G000334.3.v3.1
Organism: Populus alba x Populus glandulosa

Ligands in cell-cell communication lists:
Pag.A08G001490.1.v3.1: listed by PlantPhoneDB; from orthologs
Pag.B08G001396.1.v3.1: listed by PlantPhoneDB; from orthologs
Pag.B12G000616.1.v3.1: listed by PlantPhoneDB; from orthologs